# Vesicle trafficking > post-Golgi trafficking > clathrin coated vesicle (CCV) machinery > AP-5 cargo adaptor complex > large subunit zeta (AP5Z)

Organism: Trochodendron aralioides
Source: MapMan bin assignment (PLAZA 5.0)

Genes assigned to this bin (1):
- TAR626G1624

Identifier: 22.3.1.6.1
Parent bin: Vesicle trafficking > post-Golgi trafficking > clathrin coated vesicle (CCV) machinery > AP-5 cargo adaptor complex
